Organism: Rahnella contaminans. Proteins placed by automatic annotation (unreviewed entries).

Member: N-acetylmuramic acid 6-phosphate etherase (EC 4.2.1.126). Genes: murQ (GW579_11930, A0A6M2B5C1)
  N-acetyl-D-muramate 6-phosphate + H2O = N-acetyl-D-glucosamine 6-phosphate + (R)-lactate [RHEA:26410]

Pathway: N-acetylmuramate degradation (amino-sugar metabolism) in Rahnella contaminans.
